Gut microbiome atlas model msp_0962: Valine, leucine and isoleucine degradation
Organism: unclassified Anaerotruncus (metagenomic species pangenome msp_0962)
4 reactions.
The model file names no subsystems; reactions are grouped by the subsystem or pathway that their identifiers have in BiGG, VMH, KEGG or MetaCyc, so a group may be only a fragment of its pathway.

1. L-Leucine:2-oxoglutarate aminotransferase, EC 2.6.1.42, 2.6.1.6, 2.6.1.67
   2-Oxoglutarate + L-Leucine <-> L-Glutamate + 4MOP  (cytosol)

2. L-Valine:2-oxoglutarate aminotransferase, EC 2.6.1.42, 2.6.1.6
   2-Oxoglutarate + L-Valine <-> L-Glutamate + 3-Methyl-2-oxobutanoate  (cytosol)

3. L-Isoleucine:2-oxoglutarate aminotransferase, EC 2.6.1.42
   2-Oxoglutarate + L-Isoleucine <-> L-Glutamate + 3MOP  (cytosol)

4. Propanoyl-CoA:carbon-dioxide ligase (ADP-forming), EC 6.4.1.3
   ATP + Propionyl-CoA + H2CO3 -> ADP + Phosphate + H+ + D-methylmalonyl-CoA  (cytosol)